Organism: Poseidonibacter parvus. Proteins placed by automatic annotation (unreviewed entries).

Sub-pathway: menaquinol from 1,4-dihydroxy-2-naphthoate
Step 2 of 2: demethylmenaquinone methyltransferase (EC 2.1.1.163). Genes: menG (LPB137_03015, A0A1P8KK24)
  a 2-demethylmenaquinol + S-adenosyl-L-methionine = a menaquinol + S-adenosyl-L-homocysteine + H(+) [RHEA:42640]

Not placed at a step:
Member: aminodeoxyfutalosine synthase (EC 2.5.1.120). Genes: mqnE (LPB137_12420, A0A1P8KQ25)
  3-[(1-carboxyvinyl)-oxy]benzoate + S-adenosyl-L-methionine + H2O = 6-amino-6-deoxyfutalosine + hydrogencarbonate + L-methionine + H(+) [RHEA:33075]
Member: cyclic dehypoxanthinyl futalosine synthase (EC 1.21.98.1). Genes: mqnC (LPB137_07380, A0A1P8KMA3)
  dehypoxanthine futalosine + S-adenosyl-L-methionine = cyclic dehypoxanthinylfutalosinate + 5'-deoxyadenosine + L-methionine + H(+) [RHEA:33083]
Member: 5,8-dihydroxy-2-naphthoate synthase (EC 4.1.99.29). Genes: mqnD (LPB137_13335, A0A1P8KQH5)
  cyclic dehypoxanthinylfutalosinate = 1,4-dihydroxy-6-naphthoate + dihydroxyacetone [RHEA:33087]
Member: chorismate dehydratase (EC 4.2.1.151). Genes: mqnA (LPB137_11725, A0A1P8KPD7)
  chorismate = 3-[(1-carboxyvinyl)-oxy]benzoate + H2O [RHEA:40051]

Pathway: menaquinone biosynthesis (quinol/quinone metabolism) in Poseidonibacter parvus.
